Phytohormone action > auxin > biosynthesis > indole-3-pyruvic acid (IPyA) pathway
Spirodela polyrhiza, MapMan bin assignment (PLAZA 5.0)

Identifier: 11.2.1.1
Parent bin: Phytohormone action > auxin > biosynthesis
Child terms with annotated genes: Phytohormone action > auxin > biosynthesis > indole-3-pyruvic acid (IPyA) pathway > tryptophan aminotransferase (2); Phytohormone action > auxin > biosynthesis > indole-3-pyruvic acid (IPyA) pathway > flavin-dependent monooxygenase (YUCCA) (6)

Phytohormone action > auxin > biosynthesis > indole-3-pyruvic acid (IPyA) pathway > tryptophan aminotransferase (2):
- Spipo19G0018400
- Spipo18G0020800

Phytohormone action > auxin > biosynthesis > indole-3-pyruvic acid (IPyA) pathway > flavin-dependent monooxygenase (YUCCA) (6):
- Spipo0G0107100
- Spipo0G0137200
- Spipo0G0144000
- Spipo21G0010400
- Spipo26G0006000
- Spipo5G0073800
